Degradation of flavonoids - Thermoanaerobacterium saccharolyticum
KEGG pathway tsh00946
Organism: Thermoanaerobacterium saccharolyticum (Prokaryotes > Bacteria > Clostridia > Thermoanaerobacterium)
The steps and any description are KEGG's general ones. This genome's genes are matched to them by orthology.
Class: Metabolism > Biosynthesis of other secondary metabolites

Flavonoids are polyphenolic compounds with the C6-C3-C6 skeleton structure. Natural flavonoids, including their O-glycoside and C-glycoside forms, are synthesized as plant secondary metabolites and thus ubiquitously found in foods of plant origin. Because of the potential health benefits of dietary flavonoids, there has been much interest in characterizing the involvement of gut microbiome and identifying key metabolites and their interactions. For example, equol metabolized from soy products is known to have estrogenic activity.

Reactions:
Daidzin => Daidzein. Daidzin + H2O <=> Daidzein + beta-D-Glucose (R13051, EC 3.2.1.21). Catalysed by beta-glucosidase: Tsac_0339, Tsac_2208.
Genistin => Genistein. Genistin + H2O <=> Genistein + beta-D-Glucose (R13052, EC 3.2.1.21). Catalysed by beta-glucosidase: Tsac_0339, Tsac_2208.
Isoquercitrin => Quercetin. Isoquercitrin + H2O <=> Quercetin + beta-D-Glucose (R13065, EC 3.2.1.21). Catalysed by beta-glucosidase: Tsac_0339, Tsac_2208.
Naringenin 7-O-beta-D-glucoside => Naringenin. Naringenin 7-O-beta-D-glucoside + H2O <=> Naringenin + beta-D-Glucose (R13081, EC 3.2.1.21). Catalysed by beta-glucosidase: Tsac_0339, Tsac_2208.
